# RNA polymerase - Oleidesulfovibrio alaskensis
KEGG pathway dde03020
Organism: Oleidesulfovibrio alaskensis (Prokaryotes > Bacteria > Thermodesulfobacteriota > Oleidesulfovibrio)
Projected from a reference pathway through KEGG orthologs, so not all of it need apply to this organism.
Class: Genetic Information Processing > Transcription

[Genes]
* Dde_2997: DNA-directed RNA polymerase, beta subunit [K03043; EC 2.7.7.6]
* Dde_2998: DNA-directed RNA polymerase, beta' subunit [K03046; EC 2.7.7.6]
* Dde_2231: DNA-directed RNA polymerase, alpha subunit [K03040; EC 2.7.7.6]
* Dde_0247: DNA-directed RNA polymerase, omega subunit [K03060; EC 2.7.7.6]
